Organism: Capsicum annuum
Source: MapMan bin assignment (PLAZA 5.0)

Subgroup 1 (6):
CAN.G106.26, CAN.G1491.1, CAN.G279.18, CAN.G134.58, CAN.G473.82, CAN.G128.139

Subgroup 2 (5):
CAN.G1286.6, CAN.G1548.1, CAN.G19.11, CAN.G26.11, CAN.G370.93

MapMan bin: Protein modification > phosphorylation > TKL protein kinase superfamily > LRR-VI protein kinase families
Identifier: 18.4.1.6
Parent bin: Protein modification > phosphorylation > TKL protein kinase superfamily
Child terms with annotated genes: Protein modification > phosphorylation > TKL protein kinase superfamily > LRR-VI protein kinase families > protein kinase (LRR-VI-1) (6); Protein modification > phosphorylation > TKL protein kinase superfamily > LRR-VI protein kinase families > protein kinase (LRR-VI-2) (5)
